phospholipid desaturation

Organism: Amaranthus hypochondriacus
Source: AhypochondriacusCyc enzyme list, placed on PMN pathways by enzyme name (computationally predicted pathway/genome database)

Reaction steps:
1. 1-oleoyl-2-oleoyl-phosphatidylcholine + dioxygen + 2 ferrocytochrome b5 + 2 H+ => 1-linoleoyl-2-oleoyl-phosphatidylcholine + 2 H2O + 2 ferricytochrome b5 (EC 1.14.19.22; RXN-8320)
   no enzyme is linked to this step in the database
2. 1-linoleoyl-2-oleoyl-phosphatidylcholine + dioxygen + 2 ferrocytochrome b5 + 2 H+ => 1-α-linolenoyl-2-oleoyl-phosphatidylcholine + 2 H2O + 2 ferricytochrome b5 (EC 1.14.19.25; RXN-8321)
   no enzyme is linked to this step in the database
3. 1-α-linolenoyl-2-oleoyl-phosphatidylcholine + dioxygen + 2 ferrocytochrome b5 + 2 H+ => 1-α-linolenoyl-2-linoleoyl-phosphatidylcholine + 2 H2O + 2 ferricytochrome b5 (EC 1.14.19.22; RXN-8330)
   no enzyme is linked to this step in the database
4. 1-oleoyl-2-oleoyl-phosphatidylcholine + dioxygen + 2 ferrocytochrome b5 + 2 H+ => 1-oleoyl-2-linoleoyl-phosphatidylcholine + 2 H2O + 2 ferricytochrome b5 (EC 1.14.19.22; RXN-8327)
   no enzyme is linked to this step in the database
5. 1-oleoyl-2-linoleoyl-phosphatidylcholine + dioxygen + 2 ferrocytochrome b5 + 2 H+ => 1-linoleoyl-2-linoleoyl-phosphatidylcholine + 2 H2O + 2 ferricytochrome b5 (EC 1.14.19.22; RXN-8322)
   no enzyme is linked to this step in the database
6. 1-linoleoyl-2-linoleoyl-phosphatidylcholine + dioxygen + 2 ferrocytochrome b5 + 2 H+ => 1-α-linolenoyl-2-linoleoyl-phosphatidylcholine + 2 H2O + 2 ferricytochrome b5 (EC 1.14.19.25; RXN-8323)
   no enzyme is linked to this step in the database
7. 1-α-linolenoyl-2-linoleoyl-phosphatidylcholine + dioxygen + 2 ferrocytochrome b5 + 2 H+ => 1-α-linolenoyl-2-α-linolenoyl-phosphatidylcholine + 2 H2O + 2 ferricytochrome b5 (EC 1.14.19.25; RXN-8331)
   no enzyme is linked to this step in the database
   follows step 3
8. 1-oleoyl-2-linoleoyl-phosphatidylcholine + dioxygen + 2 ferrocytochrome b5 + 2 H+ => 1-oleoyl-2-α-linolenoyl-phosphatidylcholine + 2 H2O + 2 ferricytochrome b5 (EC 1.14.19.25; RXN-8326)
   no enzyme is linked to this step in the database
   follows step 4
9. 1-oleoyl-2-α-linolenoyl-phosphatidylcholine + dioxygen + 2 ferrocytochrome b5 + 2 H+ => 1-linoleoyl-2-α-linolenoyl-phosphatidylcholine + 2 H2O + 2 ferricytochrome b5 (EC 1.14.19.22; RXN-8324)
   no enzyme is linked to this step in the database
10. 1-linoleoyl-2-oleoyl-phosphatidylcholine + dioxygen + 2 ferrocytochrome b5 + 2 H+ => 1-linoleoyl-2-linoleoyl-phosphatidylcholine + 2 H2O + 2 ferricytochrome b5 (EC 1.14.19.22; RXN-8328)
   no enzyme is linked to this step in the database
   follows step 1
11. 1-linoleoyl-2-linoleoyl-phosphatidylcholine + dioxygen + 2 ferrocytochrome b5 + 2 H+ => 1-linoleoyl-2-α-linolenoyl-phosphatidylcholine + 2 H2O + 2 ferricytochrome b5 (EC 1.14.19.25; RXN-8329)
   no enzyme is linked to this step in the database
   follows step 5
12. 1-linoleoyl-2-α-linolenoyl-phosphatidylcholine + dioxygen + 2 ferrocytochrome b5 + 2 H+ => 1-α-linolenoyl-2-α-linolenoyl-phosphatidylcholine + 2 H2O + 2 ferricytochrome b5 (EC 1.14.19.25; RXN-8325)
   no enzyme is linked to this step in the database
   follows step 9
13. 1-oleoyl-2-palmitoyl-phosphatidylglycerol + dioxygen + 2 reduced ferredoxin [iron-sulfur] cluster + 2 H+ => 1-linoleoyl-2-palmitoyl-phosphatidylglycerol + 2 H2O + 2 oxidized ferredoxin [iron-sulfur] cluster (EC 1.14.19.23; RXN-8316)
   enzyme: 1-18:1-2-16:0-phosphatidylglycerol desaturase, encoded by AH008186
14. 1-linoleoyl-2-palmitoyl-phosphatidylglycerol + dioxygen + 2 reduced ferredoxin [iron-sulfur] cluster + 2 H+ => 1-α-linolenoyl-2-palmitoyl-phosphatidylglycerol + 2 H2O + 2 oxidized ferredoxin [iron-sulfur] cluster (EC 1.14.19.35; RXN-8317)
   enzyme: 1-18:2-2-16:0-phosphatidylglycerol desaturase, encoded by AH008186
15. 1-α-linolenoyl-2-palmitoyl-phosphatidylglycerol + dioxygen + 2 reduced ferredoxin [iron-sulfur] cluster + 2 H+ => 1-α-linolenoyl-2-(3E)-hexadecenoyl-phosphatidylglycerol + 2 H2O + 2 oxidized ferredoxin [iron-sulfur] cluster (EC 1.14.19.43; RXN-8319)
   enzyme: 1-18:3-2-16:0-phosphatidylglycerol desaturase, encoded by AH008186
16. 1-oleoyl-2-palmitoyl-phosphatidylglycerol + dioxygen + 2 reduced ferredoxin [iron-sulfur] cluster + 2 H+ => 1-oleoyl-2-(3E)-hexadecenoyl-phosphatidylglycerol + 2 H2O + 2 oxidized ferredoxin [iron-sulfur] cluster (EC 1.14.19.43; RXN-1725)
   enzyme: 1-18:1-2-16:0-phosphatidylglycerol desaturase, encoded by AH008186
17. 1-oleoyl-2-(3E)-hexadecenoyl-phosphatidylglycerol + dioxygen + 2 reduced ferredoxin [iron-sulfur] cluster + 2 H+ => 1-linoleoyl-2-(3E)-hexadecenoyl-phosphatidylglycerol + 2 H2O + 2 oxidized ferredoxin [iron-sulfur] cluster (EC 1.14.19.23; RXN-1726)
   no enzyme is linked to this step in the database
18. 1-linoleoyl-2-palmitoyl-phosphatidylglycerol + dioxygen + 2 reduced ferredoxin [iron-sulfur] cluster + 2 H+ => 1-linoleoyl-2-(3E)-hexadecenoyl-phosphatidylglycerol + 2 H2O + 2 oxidized ferredoxin [iron-sulfur] cluster (EC 1.14.19.43; RXN-8318)
   enzyme: 1-18:2-2-16:0-phosphatidylglycerol desaturase, encoded by AH008186
   follows step 13
19. 1-linoleoyl-2-(3E)-hexadecenoyl-phosphatidylglycerol + dioxygen + 2 reduced ferredoxin [iron-sulfur] cluster + 2 H+ => 1-α-linolenoyl-2-(3E)-hexadecenoyl-phosphatidylglycerol + 2 H2O + 2 oxidized ferredoxin [iron-sulfur] cluster (EC 1.14.19.35; RXN-1727)
   no enzyme is linked to this step in the database
   follows step 17
20. 1-palmitoyl-2-oleoyl-phosphatidylcholine + dioxygen + 2 ferrocytochrome b5 + 2 H+ => 1-palmitoyl-2-linoleoyl-phosphatidylcholine + 2 H2O + 2 ferricytochrome b5 (EC 1.14.19.22; RXN-8360)
   no enzyme is linked to this step in the database
21. 1-palmitoyl-2-linoleoyl-phosphatidylcholine + dioxygen + 2 ferrocytochrome b5 + 2 H+ => 1-palmitoyl-2-α-linolenoyl-phosphatidylcholine + 2 H2O + 2 ferricytochrome b5 (EC 1.14.19.25; RXN-8361)
   no enzyme is linked to this step in the database

Genes (1): AH008186

Identifier: PWY-762
Synonyms: fatty acid desaturation; polyunsaturated phospholipid biosynthesis
Pathway class: Phospholipid Biosynthesis
Evidence in the reference record: experimental
References: PMID 10677432

Summary (from the reference record of this pathway):
Fatty acids constitute a major component of plant membranes in the form of glycerolipids, mainly phosphoglycerolipids and glycosylglycerolipids. The majority of them have C16 or C18 carbon chains and are attached to the sn-1 and sn-2 positions of the glycerol backbone. In Arabidopsis, the major fatty acids are C16:0, C16:1, C16:2, C16:3, C18:1, C18:2, and C18:3. Unsaturated fatty acids are significant to membrane functions such as photosynthesis and cold tolerance. C16:3 and C18:3 together make up more than 90% of the fatty acid content of monogalactosyldiacylglycerol (MGDG), a major glycosylglycerolipid of leaf chloroplast membranes. C18:1 is desaturated from C18:0 in the form of stearoyl-ACP (oleate biosynthesis I (plants)) and is subsequently incorporated into glycerolipids. The rest of the unsaturated fatty acids, C16:1, C16:2, C16:3, C18:2 and C18:3, on the other hand, are desaturated from C16:0 or C18:1 after C16:0 and C18:1 are incorporated into glycerolipids. These latter desaturation processes are catalyzed by membrane-bound fatty acid desaturases, and occur in chloroplasts and ER. Fatty acid desaturation is best studied in Arabidopsis using desaturase mutants. The desaturation of phosphatidylglycerol occurs in the chloroplast, and the desaturation of phosphatidylcholine occurs in the ER. Note that desaturation occurs on both sn-1 and sn-2 acyl chains, and that the order of the desaturation steps on one chain versus the other is not known. Here, all the possible steps are presented.
